A KEGG organism pathway
Organism: Thalassococcus sp. S3 (Prokaryotes > Bacteria > Alphaproteobacteria > Thalassococcus)
Derived from the reference map by orthology, which does not show that the pathway is active here.

Reactions
* Perillyl aldehyde => Perillic acid. Perillyl aldehyde + H2O + NAD+ <=> Perillic acid + NADH + H+ (R06366, EC 1.2.1.3). Catalysed by aldehyde dehydrogenase (NAD+): CFI11_19175, CFI11_21365, CFI11_21475, CFI11_23620.
* (R)-Limonene => Limonene-1,2-epoxide. (R)-Limonene + NADH + Oxygen + H+ <=> Limonene-1,2-epoxide + NAD+ + H2O (R06398, EC 1.14.13.107). Catalysed by limonene 1,2-monooxygenase: CFI11_01855.
* (S)-Limonene => (4S)-Limonene-1,2-epoxide. (S)-Limonene + NADH + H+ + Oxygen <=> (4S)-Limonene-1,2-epoxide + NAD+ + H2O (R09385, EC 1.14.13.107). Catalysed by limonene 1,2-monooxygenase: CFI11_01855.
* (S)-Limonene => (4S)-Limonene-1,2-epoxide. (S)-Limonene + NADPH + Oxygen + H+ <=> (4S)-Limonene-1,2-epoxide + NADP+ + H2O (R09389, EC 1.14.13.107). Catalysed by limonene 1,2-monooxygenase: CFI11_01855.
* (R)-Limonene => Limonene-1,2-epoxide. (R)-Limonene + NADPH + Oxygen + H+ <=> Limonene-1,2-epoxide + NADP+ + H2O (R09393, EC 1.14.13.107). Catalysed by limonene 1,2-monooxygenase: CFI11_01855.

This pathway is Limonene and pinene degradation - Thalassococcus sp. S3.
KEGG pathway thaa00903
Class: Metabolism > Metabolism of terpenoids and polyketides
